Ubiquinone biosynthesis in Casimicrobium huifangae SJ-1

Genome GCF_009746125.1 (Betaproteobacteria); 4 of 9 orthologous groups present.

- UbiA, 4-hydroxybenzoate polyprenyltransferase (COG0382; EC 2.5.1.39): FKL89_RS17875 (WP_156864084.1, 466 aa), FKL89_RS18370 (WP_156864173.1, 302 aa)
- UbiH, 2-polyprenyl-6-methoxyphenol hydroxylase (COG0654; EC 1.14.13.240): FKL89_RS02110 (WP_162527360.1, 381 aa), FKL89_RS03370 (WP_156861321.1, 390 aa), FKL89_RS03900 (WP_156861512.1, 404 aa), FKL89_RS06010 (WP_156861900.1, 397 aa), FKL89_RS06450 (WP_156861979.1, 538 aa), FKL89_RS09030 (WP_156862442.1, 636 aa), FKL89_RS09300 (WP_181955232.1, 780 aa), FKL89_RS14595 (WP_156863498.1, 556 aa)
- AarF, Probable protein kinase of UbiI (COG0661): FKL89_RS02265 (WP_156864510.1, 599 aa), FKL89_RS13695 (WP_156863342.1, 515 aa)
- UbiG, 2-polyprenyl-6-hydroxyphenol methylase (COG2227; EC 2.1.1.222): FKL89_RS01405 (WP_156860941.1, 573 aa), FKL89_RS05695 (WP_156861846.1, 296 aa), FKL89_RS08110 (WP_162527448.1, 187 aa), FKL89_RS08150 (WP_156862288.1, 214 aa), FKL89_RS11260 (WP_156862843.1, 240 aa), FKL89_RS14675 (WP_156863514.1, 258 aa), FKL89_RS16405 (WP_156863813.1, 244 aa)
Not found in this genome: UbiC (COG3161), UbiD (COG0043), UbiX (COG0163), COQ7 (COG2941), COQ4 (COG5031)
